Bacterial invasion of epithelial cells - Scylla paramamosain (green mud crab)
KEGG pathway sprm05100
Organism: Scylla paramamosain (green mud crab) (Eukaryotes > Animals > other Arthropods > Crustaceans)
Genes are placed on KEGG's reference pathway by orthology. The organism may not use every step.
Only part of this genome's gene assignments is listed here.
Class: Human Diseases > Infectious disease: bacterial

Interactions and regulation (reference wiring, genes placed by orthology)
- Key: -> activation, -| inhibition, => induced expression, =| repressed expression, --- binding, -+- dissociation, ..> indirect effect, -/- lost interaction, ... state change.
- arm is linked to alpha-Cat (relation type not given)
- Cortactin -> shi
- 135115749 [ITGB1] -> Ilk
- Pi3K21B -> Cdc42
- Crk -> mbc
- Ced-12 -> mbc

Genes
- shi (135095637): dynamin 1/3 [K01528; EC 3.6.5.5]
- arm (135106943): catenin beta 1 [K02105]
- Pi3K21B (135108159): phosphoinositide-3-kinase regulatory subunit alpha/beta/delta [K02649]
- Cdc42 (135096121): cell division control protein 42 [K04393]
- Crk (135091347): C-crk adapter molecule crk [K04438]
- Rho1 (135111528): Ras homolog gene family, member A [K04513]
- Chc (135089872): clathrin heavy chain [K04646]
- Cbl (135093218): E3 ubiquitin-protein ligase CBL [K04707; EC 2.3.2.27]
- alpha-Cat (135110981): catenin alpha [K05691]
- Vinc (135090487): vinculin [K05700]
- 135115749: integrin beta-PS-like isoform X1 [K05719]
- 135096642: focal adhesion kinase 1 [K05725; EC 2.7.10.2]
- Arpc5 (135102043): actin related protein 2/3 complex, subunit 5 [K05754]
- Arpc4 (135090139): actin related protein 2/3 complex, subunit 4 [K05755]
- 135110263: actin related protein 2/3 complex, subunit 3 [K05756]
- Arpc1 (135090877): actin related protein 2/3 complex, subunit 1A/1B [K05757]
- Arpc2 (135089338): actin related protein 2/3 complex, subunit 2 [K05758]
- Cortactin (135105809): cortactin [K06106]
- Ilk (135109814): integrin-linked kinase [K06272; EC 2.7.11.1]
- 135104643: SHC-transforming protein 1 [K06279]
- Ced-12 (135111451): engulfment and cell motility protein 1 [K12366]
- 135102424: caveolin 3 [K12959]
- mbc (135095655): dedicator of cytokinesis protein 1 [K13708]
- PolZ2 (135092904): mitotic spindle assembly checkpoint protein MAD2B [K13728]
- Arp2 (135109178): actin-related protein 2 [K17260]
- Arp3 (135092047): actin-related protein 3 [K18584]
